Organism: Pseudobutyrivibrio ruminis. Proteins placed by automatic annotation (unreviewed entries).

Sub-pathway: ADP-L-glycero-beta-D-manno-heptose from D-glycero-beta-D-manno-heptose 7-phosphate
Step 4 of 4: ADP-glyceromanno-heptose 6-epimerase (EC 5.1.3.20). Genes: hldD (SAMN02910377_00345, A0A1H7F6J7)
  ADP-D-glycero-beta-D-manno-heptose = ADP-L-glycero-beta-D-manno-heptose [RHEA:17577]

Pathway: ADP-L-glycero-beta-D-manno-heptose biosynthesis (nucleotide-sugar biosynthesis) in Pseudobutyrivibrio ruminis.
